# Glyma.01G049600 targets

Organism: Glycine max
Source: PlantRegMap
Method: promoter motif matches that lie in conserved elements or pass the FunTFBS conservation filter

Targets with a functional binding site (FunTFBS) (15):
Glyma.18G042700, Glyma.18G018800, Glyma.18G227700, Glyma.11G103900, Glyma.18G221100, Glyma.07G052300, Glyma.12G228400, Glyma.06G119000, Glyma.09G172000, Glyma.17G028900, Glyma.14G181800, Glyma.09G264300, Glyma.02G034500, Glyma.10G271900, Glyma.18G178000

Targets with a motif in a conserved element (29):
Glyma.01G159700, Glyma.01G213500, Glyma.02G011600, Glyma.02G305700, Glyma.03G081400, Glyma.03G185000, Glyma.06G022400, Glyma.06G223700, Glyma.07G030400, Glyma.09G109500, Glyma.10G013600, Glyma.10G183100, Glyma.10G205600, Glyma.11G084500, Glyma.11G211900, Glyma.11G221500, Glyma.13G322100, Glyma.13G371500, Glyma.14G066500, Glyma.15G067700, Glyma.16G024200, Glyma.17G011900, Glyma.17G030000, Glyma.18G111900, Glyma.19G053800,
Glyma.19G129800, Glyma.19G200000, Glyma.19G232600, Glyma.20G184900
